Organism: Solanum tuberosum
Source: MapMan bin assignment (PLAZA 5.0)

Genes assigned to this bin (10):
- PGSC0003DMG400046359
- PGSC0003DMG400046023
- PGSC0003DMG400029236
- LOC102591586 (metalloendoproteinase 4-MMP)
- PGSC0003DMG400037202
- LOC102592086 (metalloendoproteinase 3-MMP-like)
- LOC102588144 (metalloendoproteinase 3-MMP-like)
- PGSC0003DMG400041867
- LOC102592421 (metalloendoproteinase 3-MMP-like)
- LOC102602416 (metalloendoproteinase 3-MMP-like)

MapMan bin: Protein homeostasis > proteolysis > metallopeptidase activities > M10-class metalloprotease (Matrixin)
Identifier: 19.4.5.3
Parent bin: Protein homeostasis > proteolysis > metallopeptidase activities
